Organism: Chara braunii

Inferred computationally, by protein orthology, from the curated rice pathway; names of forms and residue numbers follow that pathway's proteins.

Steps:

Step 1: 1-pyrroline-5-carboxylate dehydrogenase
H2O + 1PYR-5COOH [mitochondrial matrix] + NAD+ [mitochondrial matrix] → NADH [mitochondrial matrix] + L-Glu [mitochondrial matrix]
Enzyme or catalyst: Homologues of Succinate-semialdehyde dehydrogenase [mitochondrion], L-glutamate gamma-semialdehyde dehydrogenase (NAD+) activity (EC 1.2.1.88)
Where:
  1PYR-5COOH = (S)-1-pyrroline-5-carboxylate
  L-Glu = L-glutamate(1-)
  Homologues of Succinate-semialdehyde dehydrogenase = any of CBR_g12541, CBR_g31884

Genes (2): CBR_g12541, CBR_g31884

Pathway: Proline degradation
Plant Reactome R-CBA-1119337; GO: L-proline catabolic process (GO:0006562)

Part of: Amino acid catabolism